Protoheme biosynthesis in Desulfomicrobium apsheronum

Class: Porphyrin-containing compound metabolism. Proteins placed by automatic annotation (unreviewed entries).

Member: siroheme decarboxylase (EC 4.1.1.111). Genes: SAMN04488082_103152 (A0A1I3RHD8), SAMN04488082_103240 (A0A1I3RPD6)
  siroheme + 2 H(+) = 12,18-didecarboxysiroheme + 2 CO2 [RHEA:19093]
